One subsystem of EMBL GEMs Sphaerobacter thermophilus DSM 20745, a genome-scale metabolic model of Sphaerobacter thermophilus DSM 20745: 4 reactions and 2 genes.
The model file names no subsystems; reactions are grouped by the subsystem or pathway that their identifiers have in BiGG, VMH, KEGG or MetaCyc, so a group may be only a fragment of its pathway.

- 3 H+ + Malonyl-[acyl-carrier protein] + 2 NADPH + Octadecanoyl-ACP (n-C18:0ACP) => Acyl carrier protein + CO2 + H2O + 2 NADP+ + Eicosanoyl-ACP (n-C20:0) in the cytosol. Fatty acid biosynthesis (n-C20:0), no gene assigned.
- Acetyl-CoA + 23 H+ + 8 Malonyl-CoA + 16 NADPH => 8 CO2 + 9 CoA + 7 H2O + 16 NADP+ + Octadecanoate (n-C18:0) in the cytosol. B-ketoacyl synthetase (octadecanoate) (EC 2.3.1.41), encoded by WP_012870859.1 and WP_012871693.1.
- Acetyl-CoA + 22 H+ + 8 Malonyl-CoA + 15 NADPH => 8 CO2 + 9 CoA + 7 H2O + 15 NADP+ + Octadecenoate (n-C18:1) in the cytosol. B-ketoacyl synthetase (n-C18:1), encoded by WP_012870859.1 and WP_012871693.1.
- Acetyl-CoA + 19 H+ + 7 Malonyl-CoA + 13 NADPH => 7 CO2 + 8 CoA + 6 H2O + Hexadecenoate (n-C16:1) + 13 NADP+ in the cytosol. B-ketoacyl synthetase (n-C16:1), encoded by WP_012870859.1 and WP_012871693.1.

Subsystem: Fatty acid synthesis